Organism: Rhizobium terricola. Proteins placed by automatic annotation (unreviewed entries).

Sub-pathway: GMP from XMP (L-Gln route)
Step 1 of 1: GMP synthase (glutamine-hydrolyzing) (EC 6.3.5.2). Genes: guaA (HHL25_13650, A0A7Y0AX93)
  XMP + L-glutamine + ATP + H2O = GMP + L-glutamate + AMP + diphosphate + 2 H(+) [RHEA:11680]

Pathway: GMP biosynthesis (purine metabolism) in Rhizobium terricola.
